Cell cycle organisation > DNA replication > preinitiation > DNA topoisomerase (TOP1)
Erigeron canadensis, MapMan bin assignment (PLAZA 5.0)

Identifier: 13.2.1.5
Parent bin: Cell cycle organisation > DNA replication > preinitiation

Genes assigned to this bin (2):
- ECA234G4481
- ECA248G0666
